Organism: Capsella grandiflora
Source: PlantRegMap
Method: promoter motif matches that lie in conserved elements or pass the FunTFBS conservation filter

Targets with a functional binding site (FunTFBS) (24):
Cagra.0255s0013 Cagra.0799s0071 Cagra.0433s0002 Cagra.1508s0169 Cagra.0716s0026 Cagra.1822s0080 Cagra.0255s0012 Cagra.0434s0039 Cagra.0568s0036 Cagra.7250s0007 Cagra.2471s0005 Cagra.0808s0011 Cagra.1036s0037 Cagra.2471s0006 Cagra.0534s0005 Cagra.1618s0013 Cagra.0605s0065 Cagra.3467s0008 Cagra.2238s0052 Cagra.6845s0015 Cagra.0483s0029 Cagra.1595s0028 Cagra.2418s0015 Cagra.0716s0025

Targets with a motif in a conserved element (108):
Cagra.0003s0014, Cagra.0050s0106, Cagra.0084s0001, Cagra.0084s0052, Cagra.0104s0003, Cagra.0114s0069, Cagra.0147s0019, Cagra.0154s0013, Cagra.0228s0011, Cagra.0228s0063, Cagra.0301s0058, Cagra.0434s0048, Cagra.0434s0049, Cagra.0495s0057, Cagra.0535s0008, Cagra.0549s0001, Cagra.0568s0053, Cagra.0612s0087, Cagra.0645s0014, Cagra.0645s0015, Cagra.0683s0002, Cagra.0796s0009, Cagra.0878s0004, Cagra.0897s0043, Cagra.0906s0015,
Cagra.0917s0032, Cagra.1036s0010, Cagra.1044s0003, Cagra.1078s0007, Cagra.1103s0001, Cagra.1150s0032, Cagra.11546s0015, Cagra.12076s0002, Cagra.12117s0007, Cagra.1261s0018, Cagra.1268s0010, Cagra.12978s0004, Cagra.1317s0053, Cagra.1317s0054, Cagra.1317s0067, Cagra.1317s0068, Cagra.1383s0084, Cagra.1415s0016, Cagra.1504s0047, Cagra.1504s0053, Cagra.1504s0054, Cagra.1595s0029, Cagra.1618s0004, Cagra.1632s0001, Cagra.1670s0009,
Cagra.1670s0027, Cagra.1670s0028, Cagra.1671s0241, Cagra.1671s0282, Cagra.1681s0060, Cagra.1714s0005, Cagra.1725s0063, Cagra.17899s0003, Cagra.17899s0004, Cagra.18223s0002, Cagra.1917s0004, Cagra.1952s0030, Cagra.1961s0058, Cagra.2117s0070, Cagra.2175s0014, Cagra.2231s0027, Cagra.2231s0028, Cagra.2236s0034, Cagra.2236s0045, Cagra.2240s0046, Cagra.2374s0024, Cagra.2374s0062, Cagra.2519s0030, Cagra.2761s0006, Cagra.2771s0011,
Cagra.2858s0006, Cagra.2951s0001, Cagra.2991s0044, Cagra.3166s0001, Cagra.3166s0026, Cagra.3392s0001, Cagra.3418s0003, Cagra.3418s0004, Cagra.3434s0003, Cagra.3434s0004, Cagra.3467s0051, Cagra.3467s0052, Cagra.3501s0038, Cagra.3501s0128, Cagra.3527s0019, Cagra.3542s0013, Cagra.3678s0009, Cagra.4003s0037, Cagra.4031s0040, Cagra.4395s0177, Cagra.4395s0178, Cagra.4396s0053, Cagra.4553s0020, Cagra.4553s0022, Cagra.4701s0004,
Cagra.5414s0010, Cagra.5647s0049, Cagra.5742s0019, Cagra.6160s0015, Cagra.6745s0010, Cagra.6942s0004, Cagra.6981s0003, Cagra.7094s0026

Regulon: Cagra.0352s0034 targets
